UDP-alpha-D-glucuronate biosynthesis in Anopheles stephensi

Class: Nucleotide-sugar biosynthesis. Proteins placed by automatic annotation (unreviewed entries).

Sub-pathway: UDP-alpha-D-glucuronate from UDP-alpha-D-glucose
Step 1 of 1: UDP-glucose 6-dehydrogenase (EC 1.1.1.22). Genes: ASTEI04560 (A0A182Y7X4)
  UDP-alpha-D-glucose + 2 NAD(+) + H2O = UDP-alpha-D-glucuronate + 2 NADH + 3 H(+) [RHEA:23596]
